Transport in [Acidovorax] ebreus TPSY
Subsystem of KBase model GCF_000022305.1, a genome-scale metabolic model of [Acidovorax] ebreus TPSY. It holds 53 reactions and 46 genes.
The model file names no subsystems; reactions are grouped by the subsystem or pathway that their identifiers have in BiGG, VMH, KEGG or MetaCyc, so a group may be only a fragment of its pathway.

reaction | equation | compartment | EC | gene rule | PMID
Transport of dicarboxylates, extracellular | H+ [extracellular space] + Fumarate [extracellular space] <=> H+ [cytosol] + Fumarate [cytosol] | several | 2.A.56.-.- | (DTPSY_RS13740 and DTPSY_RS12425) or DTPSY_RS00135 | -
Transport of succinate, extracellular | Succinate [extracellular space] + H+ [extracellular space] <=> Succinate [cytosol] + H+ [cytosol] | several | 2.A.56.-.- | (DTPSY_RS12425 and DTPSY_RS13740) or DTPSY_RS00135 | -
L-methionine R-oxide transport via ABC system | H2O [cytosol] + ATP [cytosol] + L-methionine R-oxide [extracellular space] => ADP [cytosol] + Phosphate [cytosol] + H+ [cytosol] + L-methionine R-oxide [cytosol] | several | - | DTPSY_RS12565 and DTPSY_RS07585 and DTPSY_RS07595 | -
Lead (Pb+2) ABC transporter | H2O [cytosol] + ATP [cytosol] + Pb [cytosol] => ADP [cytosol] + Phosphate [cytosol] + H+ [cytosol] + Pb [extracellular space] | several | - | DTPSY_RS00185 and DTPSY_RS11075 and DTPSY_RS05705 and DTPSY_RS10965 and DTPSY_RS10770 and DTPSY_RS06090 and DTPSY_RS05775 | -
oligopeptide-transporting ATPase | H2O [cytosol] + ATP [cytosol] + L-alanylglycine [extracellular space] => ADP [cytosol] + Phosphate [cytosol] + H+ [cytosol] + L-alanylglycine [cytosol] | several | 3.6.3.23, 3.A.1.5.- | DTPSY_RS09625 or DTPSY_RS04055 or DTPSY_RS15255 | -
Dipeptide transport via ABC system (ala-thr) | H2O [cytosol] + ATP [cytosol] + ala-L-Thr-L [extracellular space] => ADP [cytosol] + Phosphate [cytosol] + H+ [cytosol] + ala-L-Thr-L [cytosol] | several | 3.A.1.5.- | DTPSY_RS09625 or DTPSY_RS04055 or DTPSY_RS15255 | -
phosphate ABC transporter permease protein | PPi [cytosol] + H+ [cytosol] => PPi [extracellular space] + H+ [extracellular space] | several | - | DTPSY_RS13565 | -
Dipeptide transport via ABC system (ala-glu) | H2O [cytosol] + ATP [cytosol] + ala-L-glu-L [extracellular space] => ADP [cytosol] + Phosphate [cytosol] + H+ [cytosol] + ala-L-glu-L [cytosol] | several | 3.A.1.5.- | DTPSY_RS09625 or DTPSY_RS04055 or DTPSY_RS15255 | -
salicin transport via PEP:Pyr PTS | Phosphoenolpyruvate [cytosol] + Salicin [extracellular space] <=> Pyruvate [cytosol] + Salicin-6P [cytosol] | several | - | DTPSY_RS01440 | -
oligopeptide-transporting ATPase | H2O [cytosol] + ATP [cytosol] + Cys-Gly [extracellular space] => ADP [cytosol] + Phosphate [cytosol] + H+ [cytosol] + Cys-Gly [cytosol] | several | 3.6.3.23, 3.A.1.5.- | DTPSY_RS09625 or DTPSY_RS04055 or DTPSY_RS15255 | -
Ammonia transport via diffusion | NH3 [extracellular space] <=> NH3 [cytosol] | several | - | DTPSY_RS00900 | -
oligopeptide-transporting ATPase | H2O [cytosol] + ATP [cytosol] + Gly-Met [extracellular space] => ADP [cytosol] + Phosphate [cytosol] + H+ [cytosol] + Gly-Met [cytosol] | several | 3.6.3.23, 3.A.1.5.- | DTPSY_RS09625 or DTPSY_RS04055 or DTPSY_RS15255 | -
cytochrome oxidase bo3 (ubiquinol-8: 2.5 protons) | 0.5 O2 [cytosol] + 2.5 H+ [cytosol] + Ubiquinol-8 [cytosol] => H2O [cytosol] + 2.5 H+ [extracellular space] + Ubiquinone-8 [cytosol] | several | - | DTPSY_RS11360 or DTPSY_RS11370 or DTPSY_RS11375 or DTPSY_RS11365 or DTPSY_RS11450 or (DTPSY_RS00805 and DTPSY_RS03715 and DTPSY_RS03720) | -
oligopeptide-transporting ATPase | H2O [cytosol] + ATP [cytosol] + ala-L-asp-L [extracellular space] => ADP [cytosol] + Phosphate [cytosol] + H+ [cytosol] + ala-L-asp-L [cytosol] | several | 3.6.3.23, 3.A.1.5.- | DTPSY_RS09625 or DTPSY_RS04055 or DTPSY_RS15255 | -
Gly-Phe ABC transporters | H2O [cytosol] + ATP [cytosol] + Gly-Phe [extracellular space] => ADP [cytosol] + Phosphate [cytosol] + H+ [cytosol] + Gly-Phe [cytosol] | several | 3.A.1.5.- | DTPSY_RS09625 or DTPSY_RS04055 or DTPSY_RS15255 | -
Gly-Cys ABC transporters | H2O [cytosol] + ATP [cytosol] + Gly-Cys [extracellular space] => ADP [cytosol] + Phosphate [cytosol] + H+ [cytosol] + Gly-Cys [cytosol] | several | 3.A.1.5.- | DTPSY_RS09625 or DTPSY_RS04055 or DTPSY_RS15255 | -
Xanthine ion-coupled transport | H+ [extracellular space] + XAN [extracellular space] <=> H+ [cytosol] + XAN [cytosol] | several | 2.A.40.-.- | DTPSY_RS05150 | -
oligopeptide-transporting ATPase | H2O [cytosol] + ATP [cytosol] + Gly-Gln [extracellular space] => ADP [cytosol] + Phosphate [cytosol] + H+ [cytosol] + Gly-Gln [cytosol] | several | 3.6.3.23, 3.A.1.5.- | DTPSY_RS09625 or DTPSY_RS04055 or DTPSY_RS15255 | -
iron (III) dicitrate transport via ABC system | H2O [cytosol] + ATP [cytosol] + 2 Citrate [extracellular space] + fe3 [extracellular space] => ADP [cytosol] + Phosphate [cytosol] + H+ [cytosol] + 2 Citrate [cytosol] + fe3 [cytosol] | several | - | DTPSY_RS05050 | -
ATP phosphohydrolase (vitamin B12-importing) | H2O [cytosol] + ATP [cytosol] + Vitamin B12r [extracellular space] => ADP [cytosol] + Phosphate [cytosol] + H+ [cytosol] + Vitamin B12r [cytosol] | several | 3.6.3.33 | DTPSY_RS05045 | -
Arsenate transporter | Arsenate [cytosol] => Arsenate [extracellular space] | several | - | DTPSY_RS10715 | -
Inorganic phosphate transporter | Phosphate [cytosol] + H+ [cytosol] => Phosphate [extracellular space] + H+ [extracellular space] | several | 2.A.20.-.- | DTPSY_RS13565 | -
ZN2t4 | Zn2+ [cytosol] + H+ [extracellular space] + K+ [extracellular space] <=> Zn2+ [extracellular space] + H+ [cytosol] + K+ [cytosol] | several | - | DTPSY_RS10785 and DTPSY_RS11790 and DTPSY_RS05755 | -
Gly-Try ABC transporters | H2O [cytosol] + ATP [cytosol] + Gly-Tyr [extracellular space] => ADP [cytosol] + Phosphate [cytosol] + H+ [cytosol] + Gly-Tyr [cytosol] | several | 3.A.1.5.- | DTPSY_RS09625 or DTPSY_RS04055 or DTPSY_RS15255 | -
Proton sodium antiport | H+ [cytosol] + Na+ [extracellular space] <=> H+ [extracellular space] + Na+ [cytosol] | several | - | DTPSY_RS15680 | -
cobalt transport in/out via permease (no H+) | Co2+ [cytosol] <=> Co2+ [extracellular space] | several | - | DTPSY_RS01280 and DTPSY_RS16555 | -
L-methionine S-oxide transport via ABC system | H2O [cytosol] + ATP [cytosol] + L-Methionine S-oxide [extracellular space] => ADP [cytosol] + Phosphate [cytosol] + H+ [cytosol] + L-Methionine S-oxide [cytosol] | several | - | DTPSY_RS12565 and DTPSY_RS07585 and DTPSY_RS07595 | -
oligopeptide-transporting ATPase | H2O [cytosol] + ATP [cytosol] + Ala-Leu [extracellular space] => ADP [cytosol] + Phosphate [cytosol] + H+ [cytosol] + Ala-Leu [cytosol] | several | 3.6.3.23, 3.A.1.5.- | DTPSY_RS09625 or DTPSY_RS04055 or DTPSY_RS15255 | -
nitrate-transporting ATPase | H2O [cytosol] + ATP [cytosol] + Nitrate [extracellular space] => ADP [cytosol] + Phosphate [cytosol] + H+ [cytosol] + Nitrate [cytosol] | several | 3.6.3.26, 7.3.2.e | DTPSY_RS06765 | -
nitrate transport in via proton symport | H+ [extracellular space] + Nitrate [extracellular space] <=> H+ [cytosol] + Nitrate [cytosol] | several | - | DTPSY_RS02100 | -
cadminum transport out via antiport | H+ [extracellular space] + K+ [extracellular space] + Cd2+ [cytosol] <=> H+ [cytosol] + K+ [cytosol] + Cd2+ [extracellular space] | several | - | DTPSY_RS10785 and DTPSY_RS11790 and DTPSY_RS05755 | -
oligopeptide-transporting ATPase | H2O [cytosol] + ATP [cytosol] + gly-asp-L [extracellular space] => ADP [cytosol] + Phosphate [cytosol] + H+ [cytosol] + gly-asp-L [cytosol] | several | 3.6.3.23 | DTPSY_RS09625 or DTPSY_RS04055 or DTPSY_RS15255 | -
Fe(III)dicitrate-ABC transport | H2O [cytosol] + ATP [cytosol] + Fe(III)dicitrate [extracellular space] => ADP [cytosol] + Phosphate [cytosol] + H+ [cytosol] + Fe(III)dicitrate [cytosol] | several | 3.6.3.34, 7.2.2.r | DTPSY_RS05050 | -
Dipeptide transport via ABC system (gly-pro-L) | H2O [cytosol] + ATP [cytosol] + gly-pro-L [extracellular space] => ADP [cytosol] + Phosphate [cytosol] + H+ [cytosol] + gly-pro-L [cytosol] | several | 3.A.1.5.- | DTPSY_RS09625 or DTPSY_RS04055 or DTPSY_RS15255 | -
cytochrome-c oxidase (H+/e- = 2) | 0.5 O2 [cytosol] + 6 H+ [cytosol] + 2 Cytochrome c2+ [cytosol] <=> H2O [cytosol] + 4 H+ [extracellular space] + 2 Cytochrome c3+ [cytosol] | several | 1.9.3.1 | DTPSY_RS14315 and DTPSY_RS09435 and DTPSY_RS14320 and DTPSY_RS14300 | -
Gly-Leu ABC transporters | H2O [cytosol] + ATP [cytosol] + Gly-Leu [extracellular space] => ADP [cytosol] + Phosphate [cytosol] + H+ [cytosol] + Gly-Leu [cytosol] | several | 3.A.1.5.- | DTPSY_RS09625 or DTPSY_RS04055 or DTPSY_RS15255 | -
Biotin ABC transporter | H2O [cytosol] + ATP [cytosol] + BIOT [extracellular space] => ADP [cytosol] + Phosphate [cytosol] + H+ [cytosol] + BIOT [cytosol] | several | - | DTPSY_RS07720 | -
O2 transport via diffusion | O2 [extracellular space] <=> O2 [cytosol] | several | - | - | -
Vitamin ABC transport | H2O [cytosol] + ATP [cytosol] + Vitamin B12 [extracellular space] => ADP [cytosol] + Phosphate [cytosol] + H+ [cytosol] + Vitamin B12 [cytosol] | several | - | DTPSY_RS05045 | -
Dipeptide transport via ABC system (gly-glu) | H2O [cytosol] + ATP [cytosol] + gly-glu-L [extracellular space] => ADP [cytosol] + Phosphate [cytosol] + H+ [cytosol] + gly-glu-L [cytosol] | several | - | DTPSY_RS09625 or DTPSY_RS04055 or DTPSY_RS15255 | -
oligopeptide-transporting ATPase | H2O [cytosol] + ATP [cytosol] + Ala-Gln [extracellular space] => ADP [cytosol] + Phosphate [cytosol] + H+ [cytosol] + Ala-Gln [cytosol] | several | 3.6.3.23, 3.A.1.5.- | DTPSY_RS09625 or DTPSY_RS04055 or DTPSY_RS15255 | -
Uracil permease | H+ [extracellular space] + Uracil [extracellular space] <=> H+ [cytosol] + Uracil [cytosol] | several | 2.A.40.-.- | DTPSY_RS00340 | -
Dipeptide transport via ABC system (met-ala) | H2O [cytosol] + ATP [cytosol] + met-L-ala-L [extracellular space] => ADP [cytosol] + Phosphate [cytosol] + H+ [cytosol] + met-L-ala-L [cytosol] | several | 3.A.1.5.- | DTPSY_RS09625 or DTPSY_RS04055 or DTPSY_RS15255 | -
Dipeptide transport via ABC system (gly-asn) | H2O [cytosol] + ATP [cytosol] + gly-asn-L [extracellular space] => ADP [cytosol] + Phosphate [cytosol] + H+ [cytosol] + gly-asn-L [cytosol] | several | 3.A.1.5.- | DTPSY_RS09625 or DTPSY_RS04055 or DTPSY_RS15255 | -
oligopeptide-transporting ATPase | H2O [cytosol] + ATP [cytosol] + Ala-His [extracellular space] => ADP [cytosol] + Phosphate [cytosol] + H+ [cytosol] + Ala-His [cytosol] | several | 3.6.3.23, 3.A.1.5.- | DTPSY_RS09625 or DTPSY_RS04055 or DTPSY_RS15255 | -
Maltose permease MAL31 | H+ [extracellular space] + L-Malate [extracellular space] <=> H+ [cytosol] + L-Malate [cytosol] | several | 2.A.56.-.- | DTPSY_RS00135 | -
CO2 transporter via diffusion | CO2 [extracellular space] <=> CO2 [cytosol] | several | - | - | -
chlorideion transport out via diffusion | Cl- [extracellular space] => Cl- [cytosol] | several | - | - | -
transport of 4-hydroxybenzyl alcohol [extraorganism-cytosol](passive) | 4-Hydroxy-benzylalcohol [cytosol] => 4-Hydroxy-benzylalcohol [extracellular space] | several | - | - | -
Copper transport via ABC system | H2O [cytosol] + ATP [cytosol] + Cu2+ [extracellular space] => ADP [cytosol] + Phosphate [cytosol] + Cu2+ [cytosol] + H+ [cytosol] | several | - | DTPSY_RS00185 and DTPSY_RS04960 and DTPSY_RS11075 and DTPSY_RS10965 and DTPSY_RS05705 and DTPSY_RS10770 and DTPSY_RS06090 and DTPSY_RS05775 | -
Copper-transporting ATPase | H2O [cytosol] + ATP [cytosol] + Cu2+ [cytosol] => ADP [cytosol] + Phosphate [cytosol] + Cu2+ [extracellular space] + H+ [cytosol] | several | 3.6.3.-, 3.6.3.4, 3.A.3.-.- | DTPSY_RS00185 and DTPSY_RS04960 and DTPSY_RS11075 and DTPSY_RS10965 and DTPSY_RS05705 and DTPSY_RS10770 and DTPSY_RS06090 and DTPSY_RS05775 | -
Mg2+-importing ATPase | H2O [cytosol] + ATP [cytosol] + Mg [extracellular space] => ADP [cytosol] + Phosphate [cytosol] + H+ [cytosol] + Mg [cytosol] | several | 3.6.3.2, 7.2.2.m | - | -
magnesium transport in/out via permease (no H+) | Mg [cytosol] <=> Mg [extracellular space] | several | 1.A.35.-.- | DTPSY_RS01280 and DTPSY_RS16555 | -

Genes: DTPSY_RS13740, DTPSY_RS12425, DTPSY_RS00135, DTPSY_RS12565, DTPSY_RS07585, DTPSY_RS07595, DTPSY_RS00185, DTPSY_RS11075, DTPSY_RS05705, DTPSY_RS10965, DTPSY_RS10770, DTPSY_RS06090, DTPSY_RS05775, DTPSY_RS09625, DTPSY_RS04055, DTPSY_RS15255, DTPSY_RS13565, DTPSY_RS01440, DTPSY_RS04960, DTPSY_RS00900, DTPSY_RS11360, DTPSY_RS11370, DTPSY_RS11375, DTPSY_RS11365, DTPSY_RS11450, DTPSY_RS00805, DTPSY_RS03715, DTPSY_RS03720, DTPSY_RS05150, DTPSY_RS05050, DTPSY_RS05045, DTPSY_RS10715, DTPSY_RS10785, DTPSY_RS11790, DTPSY_RS05755, DTPSY_RS15680, DTPSY_RS01280, DTPSY_RS16555, DTPSY_RS06765, DTPSY_RS02100, DTPSY_RS14315, DTPSY_RS09435, DTPSY_RS14320, DTPSY_RS14300, DTPSY_RS07720, DTPSY_RS00340